FMN biosynthesis in Aythya fuligula

Class: Cofactor biosynthesis. Proteins placed by automatic annotation (unreviewed entries).

Sub-pathway: FMN from riboflavin (ATP route)
Step 1 of 1: riboflavin kinase (EC 2.7.1.26). Genes: RFK (A0A6J3EES6), LOC116500790 (A0A6J3EKP7)
  riboflavin + ATP = FMN + ADP + H(+) [RHEA:14357]
